A KEGG organism pathway
Organism: Exiguobacterium antarcticum (Prokaryotes > Bacteria > Bacilli > Exiguobacterium)
The steps and any description are KEGG's general ones. This genome's genes are matched to them by orthology.

Interactions and regulation (reference wiring, genes placed by orthology)
Eab7_2152 [ptsI] activates ptsH by phosphorylation.
ptsH activates Eab7_2343 [crr], nagE, Eab7_2724 [scrA]/Eab7_1256 [scrA], bglP, the complex of Eab7_2515 [treB] + Eab7_2343 [crr] and ptsG/Eab7_2155 [ptsG] by phosphorylation.
Eab7_2343 [crr] is linked to D-Glucose 6-phosphate (relation type not given).
ptsG/Eab7_2155 [ptsG] is linked to D-Glucose 6-phosphate (relation type not given).
nagE is linked to N-Acetyl-D-glucosamine 6-phosphate (relation type not given).
Eab7_2343 [crr] is linked to Maltose 6'-phosphate/D-Glucose 6-phosphate (relation type not given).
bglP is linked to Arbutin 6-phosphate/Salicin 6-phosphate (relation type not given).
Eab7_2724 [scrA]/Eab7_1256 [scrA] is linked to Sucrose 6-phosphate (relation type not given).
Eab7_2343 [crr] is linked to Arbutin 6-phosphate/Salicin 6-phosphate/6-Phospho-beta-D-glucosyl-(1,4)-D-glucose (relation type not given).
Eab7_2343 [crr] is linked to N-Acetylmuramic acid 6-phosphate (relation type not given).
The complex of Eab7_2515 [treB] + Eab7_2343 [crr] is linked to alpha,alpha'-Trehalose 6-phosphate (relation type not given).
ptsH activates Eab7_1030 [fruA] by phosphorylation.
D-Glucose is linked to Eab7_2343 [crr] (relation type not given).
Eab7_1029 [fruK] is linked to beta-D-Fructose 1,6-bisphosphate (relation type not given).
N-Acetyl-D-glucosamine is linked to nagE (relation type not given).
Maltose/D-Glucose is linked to Eab7_2343 [crr] (relation type not given).
D-Glucose/D-Glucoside is linked to ptsG/Eab7_2155 [ptsG] (relation type not given).
Sucrose is linked to Eab7_2724 [scrA]/Eab7_1256 [scrA] (relation type not given).
Arbutin/Salicin is linked to bglP (relation type not given).
Arbutin/Salicin/Cellobiose is linked to Eab7_2343 [crr] (relation type not given).
alpha,alpha-Trehalose is linked to the complex of Eab7_2515 [treB] + Eab7_2343 [crr] (relation type not given).
N-Acetylmuramate is linked to Eab7_2343 [crr] (relation type not given).

Genes
Eab7_2152: Phosphoenolpyruvate-protein phosphotransferase [K08483; EC 2.7.3.9]
ptsH (Eab7_2001): Phosphocarrier protein HPr [K02784]
Eab7_2155: PTS system, glucose-specific IIBC subunit [K20118; EC 2.7.1.199]
ptsG (Eab7_2154): PTS system, glucose-specific IIBC subunit [K20118; EC 2.7.1.199]
Eab7_2343: PTS system, glucose subfamily, IIA subunit [K02777; EC 2.7.1.-]
nagE (Eab7_0483): PTS system, N-acetylglucosamine-specific IIBC subunit [K02804; EC 2.7.1.193]
Eab7_2722: PTS system, IIBC subunit [K20108; EC 2.7.1.208]
Eab7_2724: PTS system, sucrose-specific IIBC subunit [K02810; EC 2.7.1.211]
Eab7_1256: PTS system transporter subunit IIC [K02810; EC 2.7.1.211]
bglP (Eab7_1349): PTS system beta-glucoside-specific EIIBCA component [K02757; EC 2.7.1.-]
Eab7_2515: PTS system, trehalose-specific IIBC subunit [K02819; EC 2.7.1.201]
Eab7_1030: PTS system fructose subfamily transporter subunit IIC [K02770; EC 2.7.1.202]
Eab7_1029: 1-phosphofructokinase [K00882; EC 2.7.1.56]

Name of this pathway: Phosphotransferase system (PTS) - Exiguobacterium antarcticum
KEGG pathway ean02060
Class: Environmental Information Processing > Membrane transport
